A KEGG organism pathway
Organism: Desulfobulbus oligotrophicus (Prokaryotes > Bacteria > Thermodesulfobacteriota > Desulfobulbus)
Derived from the reference map by orthology, which does not show that the pathway is active here.

Reactions
* dTDP-glucose => dTDP-4-oxo-6-deoxy-D-glucose. dTDP-glucose <=> dTDP-4-oxo-6-deoxy-D-glucose + H2O (R06513, EC 4.2.1.46). Catalysed by dTDP-glucose 4,6-dehydratase: rfbB (HP555_04670).
* (S)-4-Hydroxymandelate => 4-Hydroxyphenylglyoxylate. (S)-4-Hydroxymandelate + Oxygen <=> 4-Hydroxyphenylglyoxylate + Hydrogen peroxide (R06633, EC 1.1.3.46). Catalysed by 4-hydroxymandelate oxidase: HP555_00960.

This pathway is Biosynthesis of vancomycin group antibiotics - Desulfobulbus oligotrophicus.
KEGG pathway dog01055
Class: Metabolism > Metabolism of terpenoids and polyketides
